(R)-mevalonate degradation in Caballeronia calidae

Class: Metabolic intermediate metabolism. Proteins placed by automatic annotation (unreviewed entries).

Sub-pathway: (S)-3-hydroxy-3-methylglutaryl-CoA from (R)-mevalonate
Step 1 of 1: hydroxymethylglutaryl-CoA reductase (EC 1.1.1.88). Genes: AWB78_01137 (A0A158A1I0)
  (R)-mevalonate + 2 NAD(+) + CoA = (3S)-3-hydroxy-3-methylglutaryl-CoA + 2 NADH + 2 H(+) [RHEA:14833]
